Sec pathway in Wolinella succinogenes DSM 1740

Genome GCF_000196135.1 (Campylobacterota); 7 of 9 orthologous groups present.

- SecA, Preprotein translocase subunit SecA (COG0653): WS_RS06015 (WP_011139124.1, 859 aa)
- SecE, Preprotein translocase subunit SecE (COG0690): WS_RS02285 (WP_041571702.1, 59 aa)
- SecG, Protein translocase subunit SecG (COG1314): WS_RS01540 (WP_011138265.1, 101 aa)
- SecY, Preprotein translocase subunit SecY (COG0201): WS_RS07995 (WP_011139509.1, 419 aa)
- Srp, Signal recognition particle GTPase Srp/Ffh (COG0541): WS_RS02680 (WP_011138481.1, 446 aa)
- FtsY, Signal recognition particle GTPase FtsY (COG0552): WS_RS00355 (WP_011138043.1, 300 aa)
- YidC, Membrane protein insertase Oxa1/YidC/SpoIIIJ (COG0706): WS_RS06160 (WP_011139151.1, 536 aa)
Not found in this genome: SecB (COG1952), Oxa1 (COG1422)
